A KEGG organism pathway
Organism: Symbiopectobacterium purcellii (Prokaryotes > Bacteria > Enterobacteria > Symbiopectobacterium)
Genes are placed on KEGG's reference pathway by orthology. The organism may not use every step.

## Interactions and regulation (reference wiring, genes placed by orthology)
K6K13_11825 [ompF] activates beta-Lactam antibiotics.
beta-Lactam antibiotics inhibits mrcA, mrdA, K6K13_17955 [ftsI] and the complex of K6K13_05670 [acrB] + K6K13_05675 [acrA] + tolC/K6K13_13755 [oprM].
beta-Lactam antibiotics indirectly activates ampG/K6K13_04070 [ampG] and oppB group (oppB, oppC, oppD, oppF).
oppB group indirectly activates K6K13_09875 [nagZ].
ampG/K6K13_04070 [ampG] indirectly activates K6K13_09875 [nagZ].
blaCAR inhibits beta-Lactam antibiotics.

## Genes
K6K13_11825: porin [K09476]
K6K13_04070: MFS transporter [K08218]
ampG (K6K13_05535): muropeptide MFS transporter AmpG [K08218]
K6K13_09875: glycoside hydrolase family 3 protein [K01207; EC 3.2.1.52]
oppB (K6K13_10325): oligopeptide ABC transporter permease OppB [K15581]
oppC (K6K13_10320): oligopeptide ABC transporter permease OppC [K15582]
oppD (K6K13_10315): oligopeptide ABC transporter ATP-binding protein OppD [K15583]
oppF (K6K13_10310): murein tripeptide/oligopeptide ABC transporter ATP binding protein OppF [K10823]
K6K13_05675: efflux RND transporter periplasmic adaptor subunit [K03585]
K6K13_05670: efflux RND transporter permease subunit [K18138]
K6K13_13755: efflux transporter outer membrane subunit [K18139]
tolC (K6K13_01475): outer membrane channel protein TolC [K12340]
mrcA (K6K13_21635): peptidoglycan glycosyltransferase/peptidoglycan DD-transpeptidase MrcA [K05366; EC 2.4.99.28, 3.4.16.4]
mrdA (K6K13_06145): peptidoglycan DD-transpeptidase MrdA [K05515; EC 3.4.16.4]
K6K13_17955: peptidoglycan glycosyltransferase FtsI [K03587; EC 3.4.16.4]
blaCAR (K6K13_05070): CAR family subclass B3 metallo-beta-lactamase [K17837; EC 3.5.2.6]

Name of this pathway: beta-Lactam resistance - Symbiopectobacterium purcellii
KEGG pathway sym01501
Class: Human Diseases > Drug resistance: antimicrobial
